Protein processing in endoplasmic reticulum - Gordonia hongkongensis
KEGG pathway ghn04141
Organism: Gordonia hongkongensis (Prokaryotes > Bacteria > Actinomycetota > Gordonia)
Derived from the reference map by orthology, which does not show that the pathway is active here.
Class: Genetic Information Processing > Folding, sorting and degradation

Genes:
  htpG (MVF96_13655): molecular chaperone HtpG [K04079]
  MVF96_05200: Hsp20/alpha crystallin family protein [K13993]
  MVF96_23570: Hsp20/alpha crystallin family protein [K13993]
